Solute transport > carrier-mediated transport > CPA superfamily
Aegilops tauschii, MapMan bin assignment (PLAZA 5.0)

Identifier: 24.2.8
Parent bin: Solute transport > carrier-mediated transport
Child terms with annotated genes: Solute transport > carrier-mediated transport > CPA superfamily > CPA-1 family (7); Solute transport > carrier-mediated transport > CPA superfamily > CPA-2 family (18)

Solute transport > carrier-mediated transport > CPA superfamily > CPA-1 family (7):
AET5Gv20611800 AET4Gv20316900 AET7Gv20560400 AET1Gv20229500 AET2Gv20244300 AET5Gv20438800 AET3Gv20047500

Solute transport > carrier-mediated transport > CPA superfamily > CPA-2 family (18):
- AET1Gv20082100
- AET1Gv20707800
- AET1Gv20722100
- AET1Gv20977200
- AET2Gv21149900
- AET3Gv20770400
- AET4Gv20760900
- AET4Gv20803100
- AET5Gv20005400
- AET5Gv20098800
- AET5Gv20103000
- AET5Gv20195700
- AET5Gv20387200
- AET5Gv20787000
- AET5Gv21128900
- AET6Gv20768900
- AET6Gv21019200
- AET7Gv20904900
